EMBL GEMs Mycobacterium simiae MO323: Inorganic Ion Transport and Metabolism
Organism: Mycobacterium simiae MO323
34 reactions and 21 genes.
The model file names no subsystems; reactions are grouped by the subsystem or pathway that their identifiers have in BiGG, VMH, KEGG or MetaCyc, so a group may be only a fragment of its pathway.

- H+ [cytosol] + 2 Chloride [periplasm] → 2 Chloride [cytosol] + H+ [periplasm]. Chloride transport out via proton antiport (2:1) (periplasm), encoded by WP_061558019.1.
- Reduced FMN + Isethionic acid + O2 → FMN + Glycolaldehyde + H+ + H2O + Sulfite in the cytosol. FMNH2-dependent monooxygenase (EC 1.14.14.5), encoded by WP_061557790.1.
- Reduced FMN + Methanesulfonate + O2 → Formaldehyde + FMN + H+ + H2O + Sulfite in the cytosol. FMNH2-dependent monooxygenase (methanesulfonate) (EC 1.14.14.5), encoded by WP_061557790.1.
- Ethanesulfonate + Reduced FMN + O2 → Acetaldehyde + FMN + H+ + H2O + Sulfite in the cytosol. FMNH2-dependent monooxygenase (ethanesulfonate), encoded by WP_061557790.1.
- Butanesulfonate + Reduced FMN + O2 → Butanal + FMN + H+ + H2O + Sulfite in the cytosol. FMNH2-dependent monooxygenase (butanesulfonate) (EC 1.14.14.5), encoded by WP_061557790.1.
- Reduced FMN + O2 + Sulfoacetate → FMN + Glyoxylate + H+ + H2O + Sulfite in the cytosol. FMNH2-dependent monooxygenase (sulfoacetate), encoded by WP_061557790.1.
- ATP [cytosol] + H2O [cytosol] + Fe2+ [periplasm] → ADP [cytosol] + Fe2+ [cytosol] + H+ [cytosol] + Phosphate [cytosol]. Iron (II) transport via ABC system (periplasm), encoded by WP_061556348.1 or WP_061557827.1.
- Fe2+ [periplasm] + H+ [periplasm] → Fe2+ [cytosol] + H+ [cytosol]. Iron (II) transport in via proton symport (periplasm), encoded by WP_061556948.1.
- Enterochelin [periplasm] + H+ [periplasm] → H+ [cytosol] + Enterochelin [extracellular space]. Enterochelin transport (secretion periplasm), encoded by WP_061556944.1.
- 4 Fe2+ + 4 H+ + O2 → 4 Fe3+ + 2 H2O in the periplasm. Ferroxidase (EC 1.16.3.1), encoded by WP_061555694.1 or WP_061557129.1.
- 2 H+ [cytosol] + Magnesium [periplasm] ⇌ Magnesium [cytosol] + 2 H+ [periplasm]. Magnesium (Mg+2) transport in/out via proton antiport (periplasm), no gene assigned.
- ATP [cytosol] + H2O [cytosol] + Magnesium [periplasm] → ADP [cytosol] + H+ [cytosol] + Magnesium [cytosol] + Phosphate [cytosol]. Magnesium (Mg+2) ABC transporter (ubtake, periplasm) (EC 3.6.3.2), encoded by WP_061555627.1 or WP_061556607.1.
- Mn2+ [cytosol] + H+ [periplasm] → H+ [cytosol] + Mn2+ [periplasm]. Manganese (Mn+2) transport out via proton antiport (periplasm), encoded by WP_061559501.1.
- ATP [cytosol] + H2O [cytosol] + Molybdate [periplasm] → ADP [cytosol] + H+ [cytosol] + Molybdate [cytosol] + Phosphate [cytosol]. Molybdate transport via ABC system (periplasm) (EC 3.6.3.29), encoded by WP_061555666.1 and WP_082811638.1.
- Sodium [cytosol] + H+ [periplasm] → H+ [cytosol] + Sodium [periplasm]. Sodium transport out via proton antiport (cytoplasm to periplasm), encoded by WP_061557001.1 or WP_061559999.1.
- Ammonium [periplasm] ⇌ Ammonium [cytosol]. Ammonia reversible transport (periplasm), spontaneous (no gene).
- ATP [cytosol] + H2O [cytosol] + Nickel [cytosol] → ADP [cytosol] + H+ [cytosol] + Phosphate [cytosol] + Nickel [periplasm]. Nickle (Ni+2) ABC transporter (periplasm) (EC 3.6.3.24), encoded by WP_061559504.1.
- Nickel [cytosol] + H+ [periplasm] → H+ [cytosol] + Nickel [periplasm]. Nickle (Ni+2) transport out via proton antiport (periplasm), encoded by WP_061559501.1.
- H+ [periplasm] + Nitrite [periplasm] ⇌ H+ [cytosol] + Nitrite [cytosol]. Nitrite transport in via proton symport, reversible (periplasm), encoded by WP_061557773.1.
- O2 [periplasm] ⇌ O2 [cytosol]. O2 transport via diffusion (periplasm), spontaneous (no gene).
- H+ [periplasm] + Phosphate [periplasm] ⇌ H+ [cytosol] + Phosphate [cytosol]. Phosphate reversible transport via symport (periplasm), no gene assigned.
- ATP [cytosol] + Cadmium [cytosol] + H2O [cytosol] → ADP [cytosol] + H+ [cytosol] + Phosphate [cytosol] + Cadmium [periplasm]. Cadmium (Cd+2) ABC transporter (periplasm) (EC 3.6.3.46), encoded by WP_061559504.1.
- Cadmium [periplasm] → Cadmium [cytosol]. Cadmium (+2) transport in via permease (no H+), no gene assigned.
- Cadmium [cytosol] + H+ [periplasm] → H+ [cytosol] + Cadmium [periplasm]. Cadmium (Cd+2) transport out via proton antiport (periplasm), encoded by WP_061559501.1.
- ATP [cytosol] + Co2+ [cytosol] + H2O [cytosol] → ADP [cytosol] + H+ [cytosol] + Phosphate [cytosol] + Co2+ [periplasm]. Cobalt (Co+2) ABC transporter (periplasm), encoded by WP_061556812.1 or WP_061559504.1.
- Co2+ [periplasm] → Co2+ [cytosol]. Cobalt transport in via permease (no H+), no gene assigned.
- Co2+ [cytosol] + H+ [periplasm] → H+ [cytosol] + Co2+ [periplasm]. Cobalt (Co+2) transport out via proton antiport (periplasm), encoded by WP_061559501.1.
- ATP [cytosol] + Cu2+ [cytosol] + H2O [cytosol] → ADP [cytosol] + H+ [cytosol] + Phosphate [cytosol] + Cu2+ [periplasm]. Copper (Cu+2) ABC transporter (periplasm) (EC 3.6.3.4), encoded by WP_061559504.1.
- Cu2+ [periplasm] → Cu2+ [cytosol]. Copper transport in via permease (no H+), no gene assigned.
- H+ [periplasm] + Potassium [periplasm] → H+ [cytosol] + Potassium [cytosol]. Potassium transport in via proton symport (periplasm), encoded by WP_061557002.1 or WP_061558445.1.
- Potassium [cytosol] + H+ [periplasm] → H+ [cytosol] + Potassium [periplasm]. Potassium transport out via proton antiport (periplasm), encoded by WP_044510130.1.
- ATP [cytosol] + H2O [cytosol] + Zinc [cytosol] → ADP [cytosol] + H+ [cytosol] + Phosphate [cytosol] + Zinc [periplasm]. Zinc (Zn+2) ABC transporter, efflux (periplasm) (EC 3.6.3.5), encoded by WP_061559504.1.
- Zinc [periplasm] → Zinc [cytosol]. Zinc transport in via permease (no H+), no gene assigned.
- Zinc [cytosol] + H+ [periplasm] → H+ [cytosol] + Zinc [periplasm]. Zinc (Zn+2) transport out via proton antiport (periplasm), encoded by WP_061559501.1.